Geovibrio_thiophilus_DSM_11263 (FreilichLab/Supplementary_methanogenesis): beta-Alanine metabolism
Organism: Geovibrio thiophilus
6 reactions and 8 genes.
The model file names no subsystems; reactions are grouped by the subsystem or pathway that their identifiers have in BiGG, VMH, KEGG or MetaCyc, so a group may be only a fragment of its pathway.

- 3-Hydroxypropanoyl-CoA <-> H2O + Acrylyl-CoA in the cytosol_0. 3-Hydroxypropionyl-CoA hydro-lyase (EC 4.2.1.116, 4.2.1.17), encoded by fig_6666666_908551_peg_2218.
- beta-Alanyl-CoA <-> NH3 + Acrylyl-CoA in the cytosol_0. beta alanyl CoA ammonia lyase acryloyl CoA forming (EC 4.3.1.6), encoded by fig_6666666_908551_peg_116.
- H+ + L-Aspartate -> CO2 + beta-Alanine in the cytosol_0. L aspartate 1 carboxy lyase beta alanine forming (EC 4.1.1.11, 4.1.1.15), encoded by fig_6666666_908551_peg_1584.
- Pantoate + ATP + beta-Alanine -> PAN + AMP + PPi in the cytosol_0. Pantoate beta alanine ligase AMP forming (EC 6.3.2.1), encoded by fig_6666666_908551_peg_1583.
- 2 H+ + NADH + beta-Alanine <-> NAD + H2O + 3-Aminopropanal in the cytosol_0. 3 aminopropanal NAD plus oxidoreductase (EC 1.2.1.-, 1.2.1.19, 1.2.1.3), encoded by fig_6666666_908551_peg_2807 or fig_6666666_908551_peg_1915 or fig_6666666_908551_peg_1803 or fig_6666666_908551_peg_889.
- NH3 + 3-Aminopropanal + H2O2 -> O2 + H2O + 1,3-Propanediamine in the cytosol_0. primary amine oxidase (EC 1.4.3.21, 1.4.3.22, 1.4.3.6), no gene assigned.